Organism: Brucella abortus 2308. Proteins placed by automatic annotation (unreviewed entries).

Sub-pathway: 2-hydroxy-3-oxobutyl phosphate from D-ribulose 5-phosphate
Step 1 of 1: 3,4-dihydroxy-2-butanone-4-phosphate synthase (EC 4.1.99.12). Genes: ribB (BAB1_0455, Q2YMF7)
  D-ribulose 5-phosphate = (2S)-2-hydroxy-3-oxobutyl phosphate + formate + H(+) [RHEA:18457]

Sub-pathway: 5-amino-6-(D-ribitylamino)uracil from GTP
Step 2 of 4: diaminohydroxyphosphoribosylaminopyrimidine deaminase (EC 3.5.4.26); 5-amino-6-(5-phosphoribosylamino)uracil reductase (EC 1.1.1.193). Genes: ribD (BAB1_0789, Q2YN93)
  2,5-diamino-6-hydroxy-4-(5-phosphoribosylamino)-pyrimidine + H2O + H(+) = 5-amino-6-(5-phospho-D-ribosylamino)uracil + NH4(+) [RHEA:21868]
  5-amino-6-(5-phospho-D-ribitylamino)uracil + NADP(+) = 5-amino-6-(5-phospho-D-ribosylamino)uracil + NADPH + H(+) [RHEA:17845]

Pathway: riboflavin biosynthesis (cofactor biosynthesis) in Brucella abortus 2308.
